Methane metabolism - Streptomyces castrisilvae
KEGG pathway scat00680
Organism: Streptomyces castrisilvae (Prokaryotes > Bacteria > Actinomycetota > Streptomyces)
Derived from the reference map by orthology, which does not show that the pathway is active here.
Only part of this genome's gene assignments is listed here.
Class: Metabolism > Energy metabolism

Methane is metabolized principally by methanotrophs and methanogens in the global carbon cycle. Methanotrophs consume methane as the only source of carbon, while methanogens produce methane as a metabolic byproduct. Methylotrophs, which are microorganisms that can obtain energy for growth by oxidizing one-carbon compounds, such as methanol and methane, are situated between methanotrophs and methanogens. Methanogens can obtain energy for growth by converting a limited number of substrates to methane under anaerobic conditions. Three types of methanogenic pathways are known: CO2 to methane, methanol to methane, and acetate to methane. Methanogens use 2-mercaptoethanesulfonate (CoM; coenzyme M) as the terminal methyl carrier in methanogenesis and have four enzymes for CoM biosynthesis. Coenzyme B-Coenzyme M heterodisulfide reductase (Hdr), requiring for the final reaction steps of methanogenic pathway, is divided into two types: cytoplasmic HdrABC in most methanogens and membrane-bound HdrED in Methanosarcina species. In methanotrophs and methyltrophs methane is oxidized to form formaldehyde, which is at the diverging point for further oxidation to CO2 for energy source and assimilation for biosynthesis. There are three pathways that convert formaldehyde to C2 or C3 compounds: serine pathway, ribulose monophosphate pathway, and xylulose monophosphate pathway. The first two pathways are found in prokaryotes and the third is found in yeast. As a special case of methylotrophs, various amines can be used as carbon sources in trimethylamine metabolism.

Serine biosynthesis, glycerate-3P => serine (module M00020, complete in this genome)
1) 3-Phospho-D-glycerate => 3-Phosphonooxypyruvate. 3-Phospho-D-glycerate + NAD+ <=> 3-Phosphonooxypyruvate + NADH + H+ (R01513, EC 1.1.1.95). Catalysed by D-3-phosphoglycerate dehydrogenase / 2-oxoglutarate reductase: serA (P8A18_24735).
2) 3-Phosphonooxypyruvate => O-Phospho-L-serine. O-Phospho-L-serine + 2-Oxoglutarate <=> 3-Phosphonooxypyruvate + L-Glutamate (R04173, EC 2.6.1.52). Catalysed by phosphoserine aminotransferase: serC (P8A18_19370).
3) O-Phospho-L-serine => L-Serine. O-Phospho-L-serine + H2O <=> L-Serine + Orthophosphate (R00582, EC 3.1.3.3). Catalysed by phosphoserine phosphatase: serB (P8A18_06080).

F420 biosynthesis, archaea (module M00378, partly present)
1) 5-Amino-6-(1-D-ribitylamino)uracil => 5-Amino-5-(4-hydroxybenzyl)-6-(D-ribitylimino)-5,6-dihydrouracil. 5-Amino-6-(1-D-ribitylamino)uracil + L-Tyrosine + S-Adenosyl-L-methionine <=> 5-Amino-5-(4-hydroxybenzyl)-6-(D-ribitylimino)-5,6-dihydrouracil + Iminoglycine + L-Methionine + 5'-Deoxyadenosine (R12161, EC 2.5.1.147). Catalysed by FO synthase: P8A18_13820.
2) 5-Amino-5-(4-hydroxybenzyl)-6-(D-ribitylimino)-5,6-dihydrouracil => 7,8-Didemethyl-8-hydroxy-5-deazariboflavin. 5-Amino-5-(4-hydroxybenzyl)-6-(D-ribitylimino)-5,6-dihydrouracil + S-Adenosyl-L-methionine <=> 7,8-Didemethyl-8-hydroxy-5-deazariboflavin + Ammonia + L-Methionine + 5'-Deoxyadenosine (R12162, EC 4.3.1.32). Catalysed by FO synthase: P8A18_13820.
3) New starting compound: (2S)-2-Phospholactate => (2S)-Lactyl-2-diphospho-5'-guanosine. (2S)-2-Phospholactate + GTP <=> (2S)-Lactyl-2-diphospho-5'-guanosine + Diphosphate (R09397, EC 2.7.7.68). Catalysed by 2-phospho-L-lactate/phosphoenolpyruvate guanylyltransferase: cofC (P8A18_25130).
4) (2S)-Lactyl-2-diphospho-5'-guanosine + 7,8-Didemethyl-8-hydroxy-5-deazariboflavin => Coenzyme F420-0. 7,8-Didemethyl-8-hydroxy-5-deazariboflavin + (2S)-Lactyl-2-diphospho-5'-guanosine <=> Coenzyme F420-0 + GMP (R09398, EC 2.7.8.28). Catalysed by LPPG:FO 2-phospho-L-lactate transferase: cofD (P8A18_12225).
5) Coenzyme F420-0 => Coenzyme F420-1. Reaction R09399.
6) Coenzyme F420-1 => Coenzyme F420. Reaction R09400.

Further reactions
  Glycine => L-Serine. 5,10-Methylenetetrahydrofolate + Glycine + H2O <=> Tetrahydrofolate + L-Serine (R00945, EC 2.1.2.1). Catalysed by glycine hydroxymethyltransferase: glyA (P8A18_23910), glyA (P8A18_24530).
  2-Phospho-D-glycerate <=> Phosphoenolpyruvate. 2-Phospho-D-glycerate <=> Phosphoenolpyruvate + H2O (R00658, EC 4.2.1.11). Catalysed by enolase 1/2/3: eno (P8A18_12705), eno (P8A18_16025).
  Phosphoenolpyruvate => Oxaloacetate. Orthophosphate + Oxaloacetate <=> H2O + Phosphoenolpyruvate + CO2 (R00345, EC 4.1.1.31). Catalysed by phosphoenolpyruvate carboxylase: ppc (P8A18_12940).
  Acetate <=> Acetyl phosphate. ATP + Acetate <=> ADP + Acetyl phosphate (R00315, EC 2.7.2.1). Catalysed by acetate kinase: P8A18_24305.
  Acetyl phosphate <=> Acetyl-CoA. Acetyl-CoA + Orthophosphate <=> CoA + Acetyl phosphate (R00230, EC 2.3.1.8). Catalysed by phosphate acetyltransferase: pta (P8A18_24310).
  Acetate <=> Acetyl-CoA. ATP + Acetate + CoA <=> AMP + Diphosphate + Acetyl-CoA (R00235, EC 6.2.1.1). Catalysed by acetyl-CoA synthetase: acs (P8A18_14910).
  Glycerone phosphate <=> D-Fructose 1,6-bisphosphate. D-Fructose 1,6-bisphosphate <=> Glycerone phosphate + D-Glyceraldehyde 3-phosphate (R01068, EC 4.1.2.13). Catalysed by fructose-bisphosphate aldolase, class II: P8A18_03190.
  D-Fructose 1,6-bisphosphate => D-Fructose 6-phosphate. D-Fructose 1,6-bisphosphate + H2O <=> D-Fructose 6-phosphate + Orthophosphate (R00762, EC 3.1.3.11). Catalysed by fructose-1,6-bisphosphatase II: glpX (P8A18_22490).
  L-Serine => 5,10-Methylenetetrahydromethanopterin. L-Serine + 5,6,7,8-Tetrahydromethanopterin <=> 5,10-Methylenetetrahydromethanopterin + Glycine + H2O (R09099, EC 2.1.2.1). Catalysed by glycine hydroxymethyltransferase: glyA.
  Phosphoenolpyruvate => Enolpyruvoyl-2-diphospho-5'-guanosine. Phosphoenolpyruvate + GTP <=> Enolpyruvoyl-2-diphospho-5'-guanosine + Diphosphate (R12646, EC 2.7.7.105). Catalysed by 2-phospho-L-lactate/phosphoenolpyruvate guanylyltransferase: cofC.
  Enolpyruvoyl-2-diphospho-5'-guanosine + 7,8-Didemethyl-8-hydroxy-5-deazariboflavin => Dehydro coenzyme F420-0. Enolpyruvoyl-2-diphospho-5'-guanosine + 7,8-Didemethyl-8-hydroxy-5-deazariboflavin <=> GMP + Dehydro coenzyme F420-0 (R12648, EC 2.7.8.28). Catalysed by LPPG:FO 2-phospho-L-lactate transferase: cofD.

Modules complete in this genome
  Serine biosynthesis, glycerate-3P => serine (M00020)
